Non-phosphorylated Entner-Doudoroff pathway in Parvicella tangerina AS29M-1

Genome GCF_907165195.1 (Bacteroidota); 2 of 11 orthologous groups present.

- Gld, Glucose 1-dehydrogenase (COG2303; EC 1.1.5.9): NYQ84_RS03540 (WP_258540940.1, 556 aa), NYQ84_RS08410 (WP_258541886.1, 521 aa)
  a quinone + D-glucose = D-glucono-1,5-lactone + a quinol
- Gad, Gluconate dehydratase (COG4948; EC 4.2.1.39): NYQ84_RS16035 (WP_258543430.1, 349 aa)
  D-gluconate = 2-dehydro-3-deoxy-D-gluconate + H2O
Not found in this genome: Gdh (COG1063), Gnl (COG3386), GntK (COG3265), GntF (COG1070), CutA (COG1529), CutB (COG1319), CutC (COG2080), GckA (COG2379), GarK (COG1929)
